A KEGG organism pathway
Organism: Cytobacillus firmus (Prokaryotes > Bacteria > Bacilli > Cytobacillus)
Projected from a reference pathway through KEGG orthologs, so not all of it need apply to this organism.

Reaction sequence 1
(1) L-Aspartate => Iminoaspartate. L-Aspartate + Oxygen <=> Iminoaspartate + Hydrogen peroxide (R00481, EC 1.4.3.16). Catalysed by L-aspartate oxidase: nadB (NAF01_19385). Alternatively: L-Aspartate + NAD+ <=> Iminoaspartate + NADH + H+ (R07410, EC 1.4.1.21). Catalysed by aspartate dehydrogenase: nadX (NAF01_10275), nadX (NAF01_13180). Alternatively: L-Aspartate + NADP+ <=> Iminoaspartate + NADPH + H+ (R07407, EC 1.4.1.21). Catalysed by aspartate dehydrogenase: nadX.
(2) Iminoaspartate => Quinolinate. Quinolinate + 2 H2O + Orthophosphate <=> Iminoaspartate + Glycerone phosphate (R04292, EC 2.5.1.72). Catalysed by quinolinate synthase: nadA (NAF01_19375).
(3) Quinolinate => Nicotinate D-ribonucleotide. Nicotinate D-ribonucleotide + Diphosphate + CO2 <=> Quinolinate + 5-Phospho-alpha-D-ribose 1-diphosphate (R03348, EC 2.4.2.19). Catalysed by nicotinate-nucleotide pyrophosphorylase (carboxylating): nadC (NAF01_19380).
(4) Nicotinate D-ribonucleotide <=> Deamino-NAD+. ATP + Nicotinate D-ribonucleotide <=> Diphosphate + Deamino-NAD+ (R03005, EC 2.7.7.18). Catalysed by nicotinate-nucleotide adenylyltransferase: NAF01_18975.
(5) Deamino-NAD+ => NAD+. ATP + Deamino-NAD+ + Ammonia <=> AMP + Diphosphate + NAD+ (R00189, EC 6.3.1.5). Catalysed by NAD+ synthase: nadE (NAF01_11665).

Further reactions
6-Hydroxypseudooxynicotine => 2,6-Dihydroxypseudooxynicotine. 6-Hydroxypseudooxynicotine + Acceptor + H2O <=> 2,6-Dihydroxypseudooxynicotine + Reduced acceptor (R07514, EC 1.5.99.14). Catalysed by 6-hydroxypseudooxynicotine dehydrogenase subunit alpha: NAF01_14280.
Nicotinate D-ribonucleotide <=> Nicotinate. Nicotinate D-ribonucleotide + Diphosphate + ADP + Orthophosphate <=> Nicotinate + 5-Phospho-alpha-D-ribose 1-diphosphate + ATP + H2O + H+ (R01724, EC 6.3.4.21). Catalysed by nicotinate phosphoribosyltransferase: NAF01_11670, NAF01_20265.
Nicotinate D-ribonucleotide => Nicotinate D-ribonucleoside. Nicotinate D-ribonucleotide + H2O <=> Nicotinate D-ribonucleoside + Orthophosphate (R03346, EC 3.1.3.5). Catalysed by 5'-nucleotidase: NAF01_02685; 2',3'-cyclic-nucleotide 2'-phosphodiesterase / 3'-nucleotidase / 5'-nucleotidase: NAF01_04870, NAF01_22975.
Nicotinate D-ribonucleoside <=> Nicotinate. Nicotinate D-ribonucleoside + Orthophosphate <=> Nicotinate + alpha-D-Ribose 1-phosphate + H+ (R02295, EC 2.4.2.1). Catalysed by purine-nucleoside phosphorylase: NAF01_17940; purine-nucleoside phosphorylase: deoD (NAF01_16745).
Nicotinamide D-ribonucleotide <=> NAD+. ATP + Nicotinamide D-ribonucleotide <=> Diphosphate + NAD+ (R00137, EC 2.7.7.18). Catalysed by nicotinate-nucleotide adenylyltransferase: NAF01_18975.
NAD+ => NADP+. ATP + NAD+ <=> ADP + NADP+ (R00104, EC 2.7.1.23). Catalysed by NAD+ kinase: NAF01_07325, NAF01_20110.
NAD+ => Nicotinamide. NAD+ + Histone N6-acetyl-L-lysine + H2O <=> Nicotinamide + Histone-L-lysine + O-Acetyl-ADP-ribose + H+ (R10633, EC 2.3.1.286). Catalysed by NAD-dependent protein deacetylase/lipoamidase: NAF01_07690.
NAD+ => Nicotinamide. NAD+ + Protein N6-acetyl-L-lysine + H2O <=> Nicotinamide + Protein lysine + O-Acetyl-ADP-ribose + H+ (R10634, EC 2.3.1.286). Catalysed by NAD-dependent protein deacetylase/lipoamidase: NAF01_07690.
Nicotinamide D-ribonucleotide => Nicotinamide-beta-riboside. Nicotinamide D-ribonucleotide + H2O <=> Nicotinamide-beta-riboside + Orthophosphate (R02323, EC 3.1.3.5). Catalysed by 5'-nucleotidase: NAF01_02685; 2',3'-cyclic-nucleotide 2'-phosphodiesterase / 3'-nucleotidase / 5'-nucleotidase: NAF01_04870, NAF01_22975.
Nicotinamide-beta-riboside <=> Nicotinamide. Nicotinamide-beta-riboside + Orthophosphate <=> Nicotinamide + alpha-D-Ribose 1-phosphate (R02294, EC 2.4.2.1). Catalysed by purine-nucleoside phosphorylase: NAF01_17940; purine-nucleoside phosphorylase: deoD.

Compounds on the reference map, across all species
NAD+; NADP+; Pyruvate; Succinate; L-Aspartate; Glycerone phosphate; Fumarate; Nicotinamide; Propanoate; Succinate semialdehyde; Nicotinate; 4-Aminobutanoate; Nicotinamide D-ribonucleotide; Nicotine; Deamino-NAD+; 2,3-Dimethylmaleate; 6-Hydroxynicotinate; (S)-6-Hydroxynicotine; 2,5-Dihydroxypyridine; Nicotinate D-ribonucleotide; 6-Hydroxypseudooxynicotine; Maleic acid; Maleamate; Methylitaconate; 1-Methylnicotinamide; 2-Methyleneglutarate; (R)-6-Hydroxynicotine; 2,6-Dihydroxypyridine; Nicotinamide-beta-riboside; 2,3,6-Trihydroxypyridine; (2R,3S)-2,3-Dimethylmalate; Quinolinate; 6-Oxo-1,4,5,6-tetrahydronicotinate; Nicotinurate; Iminoaspartate; Nicotinate D-ribonucleoside; N1-Methyl-2-pyridone-5-carboxamide; N1-Methyl-4-pyridone-5-carboxamide; 1-Methylpyrrolinium; 2,6-Dihydroxynicotinate; 2,6-Dihydroxypseudooxynicotine; 4-Methylaminobutyrate; 2,6-Dihydroxy-N-methylmyosmine; Blue pigment; 2-Formylglutarate; (R)-Nicotine; (S)-2-(Hydroxymethyl)glutarate; N-Formylmaleamic acid; 4-Oxo-1-(3-pyridyl)-1-butanone; 3-Succinoylpyridine; 6-Hydroxy-3-succinoylpyridine; Pseudooxynicotine; 3,3'-Bipyridine-2,2',5,5',6,6'-hexol; 5-(N-Methyl-4,5-dihydro-1H-pyrrol-2-yl)pyridin-2-ol; N-Methylmyosmine

Name of this pathway: Nicotinate and nicotinamide metabolism - Cytobacillus firmus
KEGG pathway cfir00760
Class: Metabolism > Metabolism of cofactors and vitamins

Modules complete in this genome
NAD biosynthesis, aspartate => quinolinate => NAD (M00115)

Related pathways
Citrate cycle (TCA cycle); Alanine, aspartate and glutamate metabolism; Tryptophan metabolism; Pyruvate metabolism; C5-Branched dibasic acid metabolism
